Propanoate metabolism in unclassified Lachnospiraceae (metagenomic species pangenome msp_1478)
Subsystem of Gut microbiome atlas model msp_1478, a genome-scale metabolic model of unclassified Lachnospiraceae (metagenomic species pangenome msp_1478). It holds 6 reactions.
The model file names no subsystems; reactions are grouped by the subsystem or pathway that their identifiers have in BiGG, VMH, KEGG or MetaCyc, so a group may be only a fragment of its pathway.

- NADH + H+ + 2-Oxobutyrate → NAD + 2-Hydroxybutyrate in the cytosol. 2-Hydroxybutyrate:NAD+ oxidoreductase (EC 1.1.1.27), no gene assigned.
- Glycerone-phosphate → Phosphate + H+ + 2-Oxopropanal in the cytosol. Glycerone-phosphate phospho-lyase (EC 4.2.3.3), no gene assigned.
- NADH + H+ + L-Lactaldehyde → NAD + 1,2-Propanediol in the cytosol. Propane-1,2-diol:NAD+ oxidoreductase (EC 1.1.1.77), no gene assigned.
- NADH + H+ + Propanal → NAD + Optal in the cytosol. Propane-1,3-diol:NAD+ 1-oxidoreductase (EC 1.1.1.202), no gene assigned.
- Lactoyl-CoA ⇌ H2O + Acrylyl-CoA in the cytosol. Lactoyl-CoA hydro-lyase (EC 4.2.1.54), no gene assigned.
- CoA + 2-Oxobutyrate → Formate + Propionyl-CoA in the cytosol. Acetyl-CoA:formate C-acetyltransferase (EC 2.3.1.54), no gene assigned.